Dimethylallyl diphosphate biosynthesis in Streptomyces lydicamycinicus

Class: Isoprenoid biosynthesis. Proteins placed by automatic annotation (unreviewed entries).

Sub-pathway: dimethylallyl diphosphate from (2E)-4-hydroxy-3-methylbutenyl diphosphate
Step 1 of 1: 4-hydroxy-3-methylbut-2-enyl diphosphate reductase (EC 1.17.7.4). Genes: ispH (TPA0598_01_05070, A0A0P4R059)
  isopentenyl diphosphate + 2 oxidized [2Fe-2S]-[ferredoxin] + H2O = (2E)-4-hydroxy-3-methylbut-2-enyl diphosphate + 2 reduced [2Fe-2S]-[ferredoxin] + 2 H(+) [RHEA:24488]
  dimethylallyl diphosphate + 2 oxidized [2Fe-2S]-[ferredoxin] + H2O = (2E)-4-hydroxy-3-methylbut-2-enyl diphosphate + 2 reduced [2Fe-2S]-[ferredoxin] + 2 H(+) [RHEA:24825]

Sub-pathway: dimethylallyl diphosphate from isopentenyl diphosphate
Step 1 of 1: isopentenyl-diphosphate Delta-isomerase (EC 5.3.3.2). Genes: idi (TPA0598_10_01660, A0A0P4RG71)
  isopentenyl diphosphate = dimethylallyl diphosphate [RHEA:23284]
